RNA polymerase - Yamadazyma tenuis
KEGG pathway cten03020
Organism: Yamadazyma tenuis (Eukaryotes > Fungi > Ascomycetes > Pichiomycetes)
Genes are placed on KEGG's reference pathway by orthology. The organism may not use every step.
Class: Genetic Information Processing > Transcription

## Genes
* RPA190 (18250271): DNA-directed RNA polymerase subunit [K02999; EC 2.7.7.6]
* RPA12 (18245698): DNA-directed RNA polymerase I subunit RPA12 [K03000]
* RPA135 (18245678): DNA-directed RNA polymerase I subunit rpa2 [K03002; EC 2.7.7.6]
* RPA34 (18250008): DNA-directed RNA polymerase I subunit RPA34 [K03003]
* PSN45_004370 (18247523): DNA-directed RNA polymerase I subunit RPA43 [K03004]
* RPA49 (18247456): DNA-directed RNA polymerase I subunit RPA49 [K03005]
* RPO21 (18248931): DNA-directed RNA polymerase II core subunit rpo21 [K03006; EC 2.7.7.6]
* RPB10 (18250889): DNA-directed RNA polymerases I, II, and III subunit RPABC5 [K03007]
* RPB11 (18247092): DNA-directed RNA polymerase II subunit RPB11 [K03008]
* RPC10 (18247723): DNA-directed RNA polymerases I, II, and III subunit RPABC4 [K03009]
* RPB2 (18248560): DNA-dependent RNA polymerase II [K03010; EC 2.7.7.6]
* rpb3 (18247004): DNA-directed RNA polymerase II subunit RPB3 [K03011]
* RPB4 (18247919): DNA-directed RNA polymerase II subunit RPB4 [K03012]
* RPB5 (18247595): DNA-directed RNA polymerases I, II, and III subunit RPABC1 [K03013]
* RPO26 (18247016): DNA-directed RNA polymerases I, II, and III subunit RPABC2 [K03014]
* RPB7 (18246388): DNA-directed RNA polymerase II subunit RPB7 [K03015]
* RPB8 (18247541): DNA-directed RNA polymerases I, II, and III subunit RPABC3 [K03016]
* RPB9 (18247067): DNA-directed RNA polymerase II subunit RPB9 [K03017]
* RPO31 (18246026): DNA-directed RNA polymerase III subunit C1 (rpo31) [K03018; EC 2.7.7.6]
* RPC11 (18248508): DNA-directed RNA polymerase III subunit RPC11 [K03019]
* RPC19 (18250293): DNA-directed RNA polymerases I and III subunit RPAC2 [K03020]
* rpc2 (18246061): DNA-directed RNA polymerase III complex subunit Rpc2 [K03021; EC 2.7.7.6]
* rpc25 (18246170): DNA-directed RNA polymerase III subunit RPC8 [K03022]
* RPC82 (18245588): DNA-directed RNA polymerase III subunit RPC3 [K03023]
* RPC53 (18250213): DNA-directed RNA polymerase III subunit RPC4 [K03026]
* RPC40 (18247172): DNA-directed RNA polymerases I and III subunit RPAC1 [K03027]
* PSN45_001531 (18248431): DNA-directed RNA polymerase III subunit RPC5 [K14721]
* PSN45_002545 (18246794): DNA-directed RNA polymerase III subunit RPC9 [K25304]
